ABC transporters - Metamycoplasma hominis ATCC 23114
KEGG pathway mho02010
Organism: Metamycoplasma hominis ATCC 23114 (Prokaryotes > Bacteria > Mycoplasmatota > Metamycoplasma)
The steps and any description are KEGG's general ones. This genome's genes are matched to them by orthology.
Class: Environmental Information Processing > Membrane transport

Interactions and regulation (reference wiring, genes placed by orthology):
* Orthophosphoric monoester is linked to the complex of phnC + MHO_3630 [phnE] + MHO_3610 [phnD]/MHO_3620 [phnD] (relation type not given).
* Spermidine/Putrescine is linked to the complex of potA + potB + potC + MHO_4440 [potD]/MHO_4480 [potD] (relation type not given).
* Maltose/Maltodextrin is linked to MHO_0740 [msmX] (relation type not given).
* Galactose oligosaccharide/Cyclomaltodextrin/Maltodextrin is linked to MHO_0740 [msmX] (relation type not given).
* Melibiose/Raffinose/Isomaltotriose is linked to MHO_0740 [msmX] (relation type not given).
* Mannitol/D-Sorbitol is linked to MHO_0740 [msmX] (relation type not given).
* Sucrose/Maltose/alpha,alpha-Trehalose is linked to MHO_0740 [msmX] (relation type not given).
* Oligopeptide is linked to the complex of oppF + oppD + oppC + oppB (relation type not given).
* Cellobiose is linked to MHO_0740 [msmX] (relation type not given).
* alpha-1,5-L-Arabinobiose/alpha-1,5-L-Arabinotriose/alpha-1,5-L-Arabinotetraose is linked to MHO_0740 [msmX] (relation type not given).
* Chitobiose is linked to MHO_0740 [msmX] (relation type not given).
* D-Glucose/D-Mannose is linked to MHO_0740 [msmX] (relation type not given).
* Biotin is linked to the complex of cbiQ + cbiO1 + cbiO2 (relation type not given).

Genes:
* MHO_4440: Conserved hypothetical protein [K11069]
* MHO_4480: Conserved hypothetical protein [K11069]
* potC (MHO_4470): Spermidine/putrescine ABC transporter permeaseprotein potC [K11070]
* potB (MHO_4460): Spermidine/putrescine ABC transporter permeaseprotein potB [K11071]
* potA (MHO_4450): Spermidine/putrescine ABC transporterATP-binding protein potA [K11072; EC 7.6.2.11]
* MHO_0740: ABC transporter ATP-binding protein [K10112; EC 7.5.2.-]
* MHO_3610: P37-like (Mycoplasma hyorhinis) ABC transportersubstrate-binding lipoprotein [K02044]
* MHO_3620: P37-like (Mycoplasma hyorhinis) ABC transportersubstrate-binding lipoprotein [K02044]
* MHO_3630: ABC transporter permease protein [K02042]
* phnC (MHO_3570): Phosphonates import ATP-binding protein phnC [K02041; EC 7.3.2.2]
* oppB (MHO_1520): Oligopeptide transport system permease protein [K15581]
* oppB (MHO_1740): Oligopeptide transport system permease protein [K15581]
* oppC (MHO_1530): Oligopeptide transport system permease protein [K15582]
* oppC (MHO_1750): Oligopeptide transport system permease protein [K15582]
* oppD (MHO_1540): Oligopeptide transport ATP-binding proteinhomolog [K15583]
* oppF (MHO_1550): Oligopeptide transport ATP-binding proteinhomolog [K10823]
* cbiQ (MHO_1990): Cobalt ABC transporter permease protein [K16785]
* cbiO1 (MHO_1970): Cobalt import ATP-binding protein cbiO 1 [K16786; EC 7.-.-.-]
* cbiO2 (MHO_1980): Cobalt import ATP-binding protein cbiO 2 [K16787; EC 7.-.-.-]
* MHO_2320: ABC transporter, ATP-binding protein [K18887]
* md1 (MHO_3830): ABC transporter ATP binding protein [K18887]
* MHO_2310: ABC transporter, ATP-binding protein [K18888]
* md2 (MHO_3820): ABC transporter ATP binding protein [K18888]
